# Nrarp
Organism: Mus musculus (translated from human by orthology)
Identifier: Q91ZA8
Protein name: Notch-regulated ankyrin repeat-containing protein

Regulation collected from pathway and interaction resources:
- Notch1 (Neurogenic locus notch homolog protein 1) induces transcription of Nrarp [TFactS; PMID 11783997, 15325262]
- Rbpj (Recombining binding protein suppressor of hairless) induces transcription of Nrarp [TFactS; PMID 11783997, 15325262]
- Binding partners, no direction known: Ikbkg [InnateDB, Lit-BM-17; PMID 20098747]; Rbpjl [KEGG]